One subsystem of AGORA2 Clostridium clostridioforme 90A6, a genome-scale metabolic model of Clostridium clostridioforme 90A6, version 2.01: 3 reactions and 4 genes.

reaction | equation | compartment | EC | gene rule | PMID
NADH:hydroxylamine oxidoreductase | H2O + NAD+ + Ammonium <-> 2 H+ + Hydroxylamine + NADH | cytosol | - | HMPREF1083_RS02485 or WP_002583626.1 or HMPREF1083_RS19855 | -
nitrate reductase NADH | H+ + NADH + Nitrate -> H2O + NAD+ + Nitrite | cytosol | 1.7.1.1 | 999406.3.1928_36.peg | -
nitrate reductase NADPH | H+ + NADPH + Nitrate -> H2O + NADP+ + Nitrite | cytosol | 1.7.1.3 | 999406.3.1928_36.peg | -

Genes: HMPREF1083_RS02485, WP_002583626.1, HMPREF1083_RS19855, 999406.3.1928_36.peg

Subsystem: Nitrogen metabolism